A KEGG organism pathway
Organism: Iocasia frigidifontis (Prokaryotes > Bacteria > Clostridia > Iocasia)
Derived from the reference map by orthology, which does not show that the pathway is active here.

## Reaction sequence 1
Step 1: L-Serine => O-Acetyl-L-serine. L-Serine + Acetyl-CoA <=> O-Acetyl-L-serine + CoA (R00586, EC 2.3.1.30). Catalysed by serine O-acetyltransferase: cysE (GM661_18475).
Step 2: O-Acetyl-L-serine + Hydrogen sulfide => L-Cysteine. O-Acetyl-L-serine + Hydrogen sulfide <=> L-Cysteine + Acetate (R00897, EC 2.5.1.47). Catalysed by cysteine synthase: cysK (GM661_18470).

## Reaction sequence 2 (genes listed for only part of it)
Step 1: Sulfate <=> Adenylyl sulfate. ATP + Sulfate <=> Diphosphate + Adenylyl sulfate (R00529, EC 2.7.7.4). Catalysed by bifunctional enzyme CysN/CysC: cysC (GM661_17950); sulfate adenylyltransferase subunit 2: cysD (GM661_17955); sulfate adenylyltransferase: sat (GM661_17310).
Step 2: Adenylyl sulfate <=> Sulfite. AMP + Sulfite + FAD <=> Adenylyl sulfate + FADH2 (R08553, EC 1.8.99.2). Catalysed by adenylylsulfate reductase, subunit A: GM661_14400; adenylylsulfate reductase, subunit B: GM661_14395.
Step 3: Sulfite <=> Protein-trisulfide. Reaction R00861. No gene is listed for this step.
Step 4: Protein-trisulfide <=> Hydrogen sulfide. Reaction R13227. No gene is listed for this step.

## Further reactions
  Adenylyl sulfate => 3'-Phosphoadenylyl sulfate. ATP + Adenylyl sulfate <=> ADP + 3'-Phosphoadenylyl sulfate (R00509, EC 2.7.1.25). Catalysed by adenylylsulfate kinase: cysC (GM661_17835); bifunctional enzyme CysN/CysC: cysC.
  3'-Phosphoadenylyl sulfate => Adenylyl sulfate. 3'-Phosphoadenylyl sulfate + H2O <=> Adenylyl sulfate + Orthophosphate (R00508, EC 3.1.3.7). Catalysed by bifunctional oligoribonuclease and PAP phosphatase NrnA: GM661_10720.
  Thiosulfate => Sulfite. Thiosulfate + Cyanide ion <=> Sulfite + Thiocyanate (R01931, EC 2.8.1.1). Catalysed by thiosulfate/3-mercaptopyruvate sulfurtransferase: GM661_13710.
  L-Homoserine => O-Succinyl-L-homoserine. Succinyl-CoA + L-Homoserine <=> CoA + O-Succinyl-L-homoserine (R01777, EC 2.3.1.46). Catalysed by homoserine O-succinyltransferase/O-acetyltransferase: metA (GM661_12500).

## Other genes on the map
  GM661_13685: aliphatic sulfonate ABC transporter substrate-binding protein [K15551]
  GM661_13690: ABC transporter permease subunit [K15552]
  GM661_13680: ATP-binding cassette domain-containing protein [K10831; EC 7.6.2.7]
  GM661_13730: ABC transporter substrate-binding protein [K15553]
  GM661_13725: ABC transporter permease subunit [K15554]
  GM661_13720: ATP-binding cassette domain-containing protein [K15555; EC 7.6.2.14]
  GM661_17595: ATP-binding cassette domain-containing protein [K15555; EC 7.6.2.14]

The pathway described above: Sulfur metabolism - Iocasia frigidifontis
KEGG pathway ifn00920
Class: Metabolism > Energy metabolism

## Modules complete in this genome
  Cysteine biosynthesis, serine => cysteine (M00021)
